alpha-Linolenic acid metabolism - Wenzhouxiangella sp. AB-CW3
KEGG pathway wez00592
Organism: Wenzhouxiangella sp. AB-CW3 (Prokaryotes > Bacteria > other Gammaproteobacteria > Wenzhouxiangella)
Projected from a reference pathway through KEGG orthologs, so not all of it need apply to this organism.
Class: Metabolism > Lipid metabolism

[Reactions]
- 3-Oxo-OPC8-CoA => OPC6-CoA. OPC6-CoA + Acetyl-CoA <=> CoA + 3-Oxo-OPC8-CoA (R07891, EC 2.3.1.16). Catalysed by acetyl-CoA acyltransferase: IC757_11320.
- 3-Oxo-OPC6-CoA => OPC4-CoA. OPC4-CoA + Acetyl-CoA <=> CoA + 3-Oxo-OPC6-CoA (R07895, EC 2.3.1.16). Catalysed by acetyl-CoA acyltransferase: IC757_11320.
- 3-Oxo-OPC4-CoA => (+)-7-Isojasmonic acid CoA. (+)-7-Isojasmonic acid CoA + Acetyl-CoA <=> CoA + 3-Oxo-OPC4-CoA (R07899, EC 2.3.1.16). Catalysed by acetyl-CoA acyltransferase: IC757_11320.
